DNA > unspecified
Chlamydomonas reinhardtii, MapMan bin assignment (MapMan 3, JGI v5.5)

Identifier: 28.99
Parent bin: DNA

Genes assigned to this bin (26):
CHLRE_01g024350v5 CHLRE_11g480079v5 CHLRE_10g451300v5 CHLRE_10g442650v5 CHLRE_11g480060v5 CHLRE_10g439850v5 CHLRE_11g482483v5 CHLRE_02g085650v5 CHLRE_06g304100v5 CHLRE_16g675958v5 CHLRE_10g445150v5 CHLRE_17g717200v5 CHLRE_07g319900v5 CHLRE_01g032300v5 CHLRE_15g634701v5 CHLRE_09g415800v5 CHLRE_02g087600v5 CHLRE_14g611850v5 CHLRE_13g588900v5 CHLRE_01g036600v5 CHLRE_01g053200v5 CHLRE_16g650425v5 CHLRE_01g021850v5 CHLRE_06g278198v5 CHLRE_10g425800v5
CHLRE_12g494350v5
